Organism: Streptomyces cellostaticus. Proteins placed by automatic annotation (unreviewed entries).

Sub-pathway: D-glyceraldehyde 3-phosphate and glycerone phosphate from D-glucose
Step 2 of 4: glucose-6-phosphate isomerase (EC 5.3.1.9). Genes: pgi (AQI88_04525, A0A101NRX7), pgi (AQI88_02265, A0A117PY63)
  alpha-D-glucose 6-phosphate = beta-D-fructose 6-phosphate [RHEA:11816]
Step 3 of 4: diphosphate--fructose-6-phosphate 1-phosphotransferase (EC 2.7.1.90). Genes: pfp (AQI88_05625, A0A101NRM4)
  beta-D-fructose 6-phosphate + diphosphate = beta-D-fructose 1,6-bisphosphate + phosphate + H(+) [RHEA:13613]
Step 3 of 4: 6-phosphofructokinase (EC 2.7.1.11). Genes: pfkA (AQI88_24595, A0A101NIQ6), pfkA (AQI88_37805, A0A124HBH1)
  beta-D-fructose 6-phosphate + ATP = beta-D-fructose 1,6-bisphosphate + ADP + H(+) [RHEA:16109]
Step 4 of 4: fructose-bisphosphate aldolase (EC 4.1.2.13). Genes: AQI88_28550 (A0A101NHA1)
  beta-D-fructose 1,6-bisphosphate = D-glyceraldehyde 3-phosphate + dihydroxyacetone phosphate [RHEA:14729]

Sub-pathway: D-glyceraldehyde 3-phosphate from glycerone phosphate
Step 1 of 1: triose-phosphate isomerase (EC 5.3.1.1). Genes: tpiA (AQI88_04545, A0A101NS73)
  D-glyceraldehyde 3-phosphate = dihydroxyacetone phosphate [RHEA:18585]

Sub-pathway: pyruvate from D-glyceraldehyde 3-phosphate
Step 2 of 5: phosphoglycerate kinase (EC 2.7.2.3). Genes: pgk (AQI88_04550, A0A117PXZ4)
  (2R)-3-phosphoglycerate + ATP = (2R)-3-phospho-glyceroyl phosphate + ADP [RHEA:14801]
Step 3 of 5: phosphoglycerate mutase (2,3-diphosphoglycerate-dependent) (EC 5.4.2.11); phosphoglycerate mutase (2,3-diphosphoglycerate-independent) (EC 5.4.2.12). Genes: gpmA (AQI88_30205, A0A101NGR9)
  (2R)-2-phosphoglycerate = (2R)-3-phosphoglycerate [RHEA:15901]
Step 4 of 5: phosphopyruvate hydratase (EC 4.2.1.11). Genes: eno (AQI88_22075, A0A101NK03)
  (2R)-2-phosphoglycerate = phosphoenolpyruvate + H2O [RHEA:10164]
Step 5 of 5: pyruvate kinase (EC 2.7.1.40). Genes: AQI88_16535 (A0A101NMG9), AQI88_04990 (A0A101NRI0), AQI88_24580 (A0A117PVC9)
  pyruvate + ATP = phosphoenolpyruvate + ADP + H(+) [RHEA:18157]

Pathway: glycolysis (carbohydrate degradation) in Streptomyces cellostaticus.
